Pathway: Methane metabolism - Candidatus Kinetoplastidibacterium stringomonadis
KEGG pathway kon00680
Organism: Candidatus Kinetoplastidibacterium stringomonadis (Prokaryotes > Bacteria > Betaproteobacteria > Kinetoplastidibacterium)
The steps and any description are KEGG's general ones. This genome's genes are matched to them by orthology.
Class: Metabolism > Energy metabolism

[Formaldehyde assimilation, xylulose monophosphate pathway (module M00344, partly present)]
(1) Formaldehyde => Glycerone. Reaction R01440. No gene is listed for this step.
(2) Glycerone => Glycerone phosphate. Reaction R01011. No gene is listed for this step.
(3) Glycerone phosphate <=> D-Fructose 1,6-bisphosphate. D-Fructose 1,6-bisphosphate <=> Glycerone phosphate + D-Glyceraldehyde 3-phosphate (R01068, EC 4.1.2.13). Catalysed by fructose-bisphosphate aldolase, class II: CONE_0348.
(4) D-Fructose 1,6-bisphosphate => D-Fructose 6-phosphate. D-Fructose 1,6-bisphosphate + H2O <=> D-Fructose 6-phosphate + Orthophosphate (R00762, EC 3.1.3.11). Catalysed by fructose-1,6-bisphosphatase I: CONE_0598.

[Further reactions]
Glycine => L-Serine. 5,10-Methylenetetrahydrofolate + Glycine + H2O <=> Tetrahydrofolate + L-Serine (R00945, EC 2.1.2.1). Catalysed by glycine hydroxymethyltransferase: CONE_0028.
2-Phospho-D-glycerate <=> Phosphoenolpyruvate. 2-Phospho-D-glycerate <=> Phosphoenolpyruvate + H2O (R00658, EC 4.2.1.11). Catalysed by enolase 1/2/3: CONE_0685.
Phosphoenolpyruvate => Oxaloacetate. Orthophosphate + Oxaloacetate <=> H2O + Phosphoenolpyruvate + CO2 (R00345, EC 4.1.1.31). Catalysed by phosphoenolpyruvate carboxylase: CONE_0289.
Acetate <=> Acetyl-CoA. ATP + Acetate + CoA <=> AMP + Diphosphate + Acetyl-CoA (R00235, EC 6.2.1.1). Catalysed by acetyl-CoA synthetase: CONE_0690.
3-Phosphonooxypyruvate => O-Phospho-L-serine. O-Phospho-L-serine + 2-Oxoglutarate <=> 3-Phosphonooxypyruvate + L-Glutamate (R04173, EC 2.6.1.52). Catalysed by phosphoserine aminotransferase: CONE_0673.
L-Serine => 5,10-Methylenetetrahydromethanopterin. L-Serine + 5,6,7,8-Tetrahydromethanopterin <=> 5,10-Methylenetetrahydromethanopterin + Glycine + H2O (R09099, EC 2.1.2.1). Catalysed by glycine hydroxymethyltransferase: CONE_0028.
2-Phospho-D-glycerate <=> 3-Phospho-D-glycerate (R01518, EC 5.4.2.11). Catalysed by 2,3-bisphosphoglycerate-dependent phosphoglycerate mutase: CONE_0065.
Pyruvate => Phosphoenolpyruvate. ATP + Pyruvate + H2O <=> AMP + Phosphoenolpyruvate + Orthophosphate (R00199, EC 2.7.9.2). Catalysed by pyruvate, water dikinase: CONE_0565.
